Organism: Homo sapiens

Components:
WDTC1 (WD and tetratricopeptide repeats protein 1, UniProt Q8N5D0)
SERPINB11 (Serpin B11, UniProt Q96P15)
ETNK1 (Ethanolamine kinase 1, UniProt Q9HBU6)

hu.MAP: huMAP3_10773.1
Evidence: machine learning method evidence used in automatic assertion (ECO:0008004)

Complex: Predicted complex ETNK1-SERPINB11-WDTC1
Complex Portal accession: CPX-20619